Oxidative Phosphorylation in Bradyrhizobium erythrophlei GAS478
Subsystem of EMBL GEMs Bradyrhizobium erythrophlei GAS478, a genome-scale metabolic model of Bradyrhizobium erythrophlei GAS478. It holds 22 reactions and 36 genes.
The model file names no subsystems; reactions are grouped by the subsystem or pathway that their identifiers have in BiGG, VMH, KEGG or MetaCyc, so a group may be only a fragment of its pathway.

- 2 H+ [cytosol] + 0.5 O2 [cytosol] + Ubiquinol-8 [cytosol] -> H2O [cytosol] + Ubiquinone-8 [cytosol] + 2 H+ [periplasm]. Cytochrome oxidase bd (ubiquinol-8: 2 protons) (periplasm), encoded by WP_074281188.1 and WP_074281189.1.
- 2.5 H+ [cytosol] + 0.5 O2 [cytosol] + Ubiquinol-8 [cytosol] -> H2O [cytosol] + Ubiquinone-8 [cytosol] + 2.5 H+ [extracellular space]. Cytochrome oxidase bo3 (ubiquinol-8: 2.5 protons), encoded by WP_074273545.1 and WP_074273547.1 and WP_074277235.1 and WP_083640965.1.
- 4 H+ [cytosol] + 0.5 O2 [cytosol] + Ubiquinol-8 [cytosol] -> H2O [cytosol] + Ubiquinone-8 [cytosol] + 4 H+ [periplasm]. Cytochrome oxidase bo3 (ubiquinol-8: 4 protons) (periplasm), encoded by (WP_074273545.1 and WP_074273546.1 and WP_074273547.1 and WP_083640965.1) or (WP_074273545.1 and WP_074273547.1 and WP_074277235.1 and WP_083640965.1) or (WP_074273545.1 and WP_074277234.1 and WP_074277235.1 and WP_083640965.1).
- Glycerol 3-phosphate + Ubiquinone-8 -> Dihydroxyacetone phosphate + Ubiquinol-8 in the cytosol. Glycerol-3-phosphate dehydrogenase (ubiquinone-8), encoded by WP_074279666.1.
- Ubiquinone-8 [cytosol] + D-Glucose [extracellular space] + H2O [extracellular space] -> Ubiquinol-8 [cytosol] + D-Gluconate [extracellular space] + H+ [extracellular space]. Glucose dehydrogenase (ubiquinone-8 as acceptor), encoded by WP_074274956.1.
- Ubiquinone-8 [cytosol] + D-Glucose [periplasm] + H2O [periplasm] -> Ubiquinol-8 [cytosol] + D-Gluconate [periplasm] + H+ [periplasm]. Glucose dehydrogenase (ubiquinone-8 as acceptor) (periplasm), encoded by WP_074274956.1 or WP_083641408.1.
- L-Lactate + Ubiquinone-8 -> Pyruvate + Ubiquinol-8 in the cytosol. L-Lactate dehydrogenase (ubiquinone) (EC 1.1.2.3), encoded by WP_074274089.1 or WP_074279082.1.
- H2O + Pyruvate + Ubiquinone-8 -> Acetate + CO2 + Ubiquinol-8 in the cytosol. Pyruvate oxidase, encoded by WP_074275364.1 or WP_074279180.1 or WP_074279639.1.
- L-Lactate + Menaquinone 8 -> Menaquinol 8 + Pyruvate in the cytosol. L-Lactate dehydrogenase (menaquinone) (EC 1.1.2.3), encoded by WP_074274089.1 or WP_074279082.1.
- H+ + Menaquinone 8 + NADH -> Menaquinol 8 + NAD+ in the cytosol. NADH dehydrogenase (menaquinone-8 & 0 protons), encoded by WP_074278908.1 or WP_083641119.1.
- H+ + NADH + Ubiquinone-8 -> NAD+ + Ubiquinol-8 in the cytosol. NADH dehydrogenase (ubiquinone-8 ), encoded by WP_083641119.1 or WP_083642222.1.
- 2-Demethylmenaquinone 8 + H+ + NADH -> 2-Demethylmenaquinol 8 + NAD+ in the cytosol. NADH dehydrogenase (demethylmenaquinone-8 & 0 protons), encoded by WP_083641119.1.
- H+ + NADPH + Ubiquinone-8 -> NADP+ + Ubiquinol-8 in the cytosol. NADPH Quinone Reductase (Ubiquinone-8), encoded by WP_074275719.1 or WP_074278861.1.
- H+ + Menaquinone 8 + NADPH -> Menaquinol 8 + NADP+ in the cytosol. NADPH Quinone Reductase (Menaquinone-8), encoded by WP_074278908.1.
- NAD+ + NADPH -> NADH + NADP+ in the cytosol. NAD transhydrogenase (EC 1.6.1.3), encoded by WP_074273213.1 and WP_074273215.1.
- 5 H+ + 3 NADH + Nitrite -> 2 H2O + 3 NAD+ + Ammonium in the cytosol. Nitrite Reductase (NADH) (EC 1.7.1.4), encoded by WP_074272915.1 and WP_074272916.1.
- H+ + NADPH + Ubiquinone -> NADP+ + Ubiquinol in the cytosol. QRr, encoded by WP_074273125.1.
- NADH [cytosol] + NADP+ [cytosol] + 2 H+ [extracellular space] -> 2 H+ [cytosol] + NAD+ [cytosol] + NADPH [cytosol]. NAD(P) transhydrogenase (EC 1.6.1.1), encoded by WP_074273213.1 and WP_074273215.1.
- NADH [cytosol] + NADP+ [cytosol] + 2 H+ [periplasm] -> 2 H+ [cytosol] + NAD+ [cytosol] + NADPH [cytosol]. NAD(P) transhydrogenase (periplasm) (EC 1.6.1.1), encoded by WP_074273213.1 and WP_074273215.1.
- H+ + NADPH + Oxidized thioredoxin -> NADP+ + Reduced thioredoxin in the cytosol. Thioredoxin reductase (NADPH) (EC 1.8.1.9), encoded by WP_074274644.1 or WP_074278097.1 or WP_074279436.1 or WP_074280120.1 or (WP_074272047.1 and WP_074278097.1) or (WP_074272195.1 and WP_074278097.1).
- 2 H+ [cytosol] + 2 Ferricytochrome c [cytosol] + Ubiquinol [cytosol] -> 2 H+ [extracellular space] + 2 Ferrocytochrome c C42H53FeN8O6S2 [cytosol] + Ubiquinone [cytosol]. CYO1a, no gene assigned.
- 0.5 O2 + 2 Ferrocytochrome c C42H53FeN8O6S2 -> H2O + 2 Ferricytochrome c in the cytosol. CYO1b, encoded by WP_074271229.1 and WP_074271230.1 and WP_074271233.1 and WP_074271234.1.